Organism: Conexibacter woesei DSM 14684. Proteins placed by automatic annotation (unreviewed entries).

Sub-pathway: UDP from UMP (UMPK route)
Step 1 of 1: UMP kinase (EC 2.7.4.22). Genes: pyrH (Cwoe_3515, D3F073)
  UMP + ATP = UDP + ADP [RHEA:24400]

Sub-pathway: CTP from UDP
Step 2 of 2: CTP synthase (glutamine hydrolyzing) (EC 6.3.4.2). Genes: pyrG (Cwoe_3086, D3FCZ3)
  UTP + L-glutamine + ATP + H2O = CTP + L-glutamate + ADP + phosphate + 2 H(+) [RHEA:26426]
  L-glutamine + H2O = L-glutamate + NH4(+) [RHEA:15889]
  UTP + NH4(+) + ATP = CTP + ADP + phosphate + 2 H(+) [RHEA:16597]

Pathway: CTP biosynthesis via de novo pathway (pyrimidine metabolism) in Conexibacter woesei DSM 14684.
